Aromatic Compounds Degradation, B Ketoadipate pathway in Trichococcus ilyis
Subsystem of EMBL GEMs Trichococcus ilyis, a genome-scale metabolic model of Trichococcus ilyis. It holds 6 reactions and 3 genes.
The model file names no subsystems; reactions are grouped by the subsystem or pathway that their identifiers have in BiGG, VMH, KEGG or MetaCyc, so a group may be only a fragment of its pathway.

1. Dehydroshikimate dehydratase (DHSKDH), EC 4.2.1.118
   3-Dehydroshikimate => H2O + 3,4-Dihydroxybenzoate  (cytosol)

2. Protocatechuate 3 4 dioxygenase (PCADYOX), EC 1.13.11.3
   O2 + 3,4-Dihydroxybenzoate => 2 H+ + Cis,cis-Butadiene-1,2,4-tricarboxylate  (cytosol)

3. MUCCY kt (MUCCY_kt), EC 5.5.1.2
   H+ + Cis,cis-Butadiene-1,2,4-tricarboxylate => 4-Carboxymuconolactone  (cytosol)
   Genes: WP_068624463.1

4. 4CMLCL kt (4CMLCL_kt), EC 4.1.1.44
   H+ + 4-Carboxymuconolactone => CO2 + 5-Oxo-4,5-dihydrofuran-2-acetate  (cytosol)
   Genes: WP_068622356.1

5. 3-oxoadipate enol-lactone hydrolase (OXOAEL), EC 3.1.1.24
   H2O + 5-Oxo-4,5-dihydrofuran-2-acetate => H+ + 3-Oxoadipate  (cytosol)
   Genes: WP_068621373.1

6. 3-oxoadipate CoA-transferase (3OADPCOAT), EC 2.8.3.6
   Succinyl-CoA + 3-Oxoadipate => 3-Oxoadipyl-CoA + Succinate  (cytosol)